Purine nucleoside salvage in Aliirhizobium smilacinae

Class: Purine metabolism. Proteins placed by automatic annotation (unreviewed entries).

Other members. Genes: FHP24_09755 (A0A5C4XUY1)
